Organism: Pisum sativum
Source: MapMan bin assignment (PLAZA 5.0)

Hydroxycinnamaldehyde dehydrogenase (1):
Psat1g040840

MapMan bin: Cell wall organisation > cell wall hydroxycinnamic acids
Identifier: 21.5
Parent bin: Cell wall organisation
Child terms with annotated genes: Cell wall organisation > cell wall hydroxycinnamic acids > hydroxycinnamaldehyde dehydrogenase (1)
